Putrescine biosynthesis via agmatine pathway in Klebsiella michiganensis KCTC 1686

Class: Amine and polyamine biosynthesis. Proteins placed by automatic annotation (unreviewed entries).

Sub-pathway: putrescine from agmatine
Step 1 of 1: agmatinase (EC 3.5.3.11). Genes: speB (KOX_02630, A0A0H3H3R7)
  agmatine + H2O = urea + putrescine [RHEA:13929]
